D-ribose degradation in Corynebacterium vitaeruminis DSM 20294

Class: Carbohydrate metabolism. Proteins placed by automatic annotation (unreviewed entries).

Sub-pathway: D-ribose 5-phosphate from beta-D-ribopyranose
Step 2 of 2: ribokinase (EC 2.7.1.15). Genes: rbsK (B843_12345, W5Y4Q6)
  D-ribose + ATP = D-ribose 5-phosphate + ADP + H(+) [RHEA:13697]
